TCA cycle in Glycocaulis alkaliphilus 6B-8

Genome GCF_004000605.1 (Alphaproteobacteria); 11 of 16 orthologous groups present.

- GltA, Citrate synthase (COG0372; EC 2.3.3.16): X907_RS08680 (WP_127567116.1, 434 aa)
- AcnA, Aconitase A (COG1048; EC 4.2.1.3): X907_RS14070 (WP_127569077.1, 892 aa)
- Icd, Isocitrate dehydrogenase (COG0538; EC 1.1.1.42): X907_RS09945 (WP_127567561.1, 405 aa)
- LeuB, Isocitrate dehydrogenase (COG0473; EC 1.1.1.42): X907_RS09495 (WP_127567403.1, 360 aa)
- SucA, 2-oxoglutarate dehydrogenase complex, dehydrogenase (E1) component (COG0567; EC 1.2.4.2): X907_RS13805 (WP_127568978.1, 994 aa)
- SucD, Succinyl-CoA synthetase, alpha subunit (COG0074; EC 6.2.1.5): X907_RS13790 (WP_127568972.1, 302 aa)
- SucC, Succinyl-CoA synthetase, beta subunit (COG0045; EC 6.2.1.5): X907_RS13775 (WP_127568966.1, 397 aa)
- SdhA, Succinate dehydrogenase, flavoprotein subunit (COG1053; EC 1.3.5.1): X907_RS12025 (WP_127568330.1, 596 aa)
- SdhB/FrdB, Succinate dehydrogenase, Fe-S protein subunit (COG0479; EC 1.3.5.1): X907_RS12020 (WP_127568328.1, 259 aa)
- FumC, Fumarase hydratase, class II (COG0114; EC 4.2.1.2): X907_RS06565 (WP_127566418.1, 463 aa)
- Mdh, Malate dehydrogenase (COG0039; EC 1.1.1.37): X907_RS00125 (WP_127565048.1, 322 aa)
Not found in this genome: AcnB (COG1049), IcdM (COG2838), TtdA (COG1951), FumA (COG1838), AllD (COG2055)
